Peptidoglycan biosynthesis - Candidatus Bipolaricaulis sibiricus
KEGG pathway bih00550
Organism: Candidatus Bipolaricaulis sibiricus (Prokaryotes > Bacteria > Bacteria incertae sedis > Bipolaricaulis)
The steps and any description are KEGG's general ones. This genome's genes are matched to them by orthology.
Class: Metabolism > Glycan biosynthesis and metabolism

Peptidoglycan is a macromolecule made of long aminosugar strands cross-linked by short peptides. It forms the cell wall in bacteria surrounding the cytoplasmic membrane. The glycan strands are typically comprised of repeating N-acetylglucosamine (GlcNAc) and N-acetylmuramic acid (MurNAc) disaccharides. Each MurNAc is linked to a peptide of three to five amino acid residues. Disaccharide subunits are first assembled on the cytoplasmic side of the bacterial membrane on a polyisoprenoid anchor (lipid I and II). Polymerization of disaccharide subunits by transglycosylases and cross-linking of glycan strands by transpeptidases occur on the other side of the membrane. Bacterial cell wall biosynthesis inhibitors form a major class of antibiotics.

Reactions:
* UDP-N-acetyl-alpha-D-glucosamine => UDP-N-acetyl-3-(1-carboxyvinyl)-D-glucosamine. Phosphoenolpyruvate + UDP-N-acetyl-alpha-D-glucosamine <=> UDP-N-acetyl-3-(1-carboxyvinyl)-D-glucosamine + Orthophosphate (R00660, EC 2.5.1.7). Catalysed by UDP-N-acetylglucosamine 1-carboxyvinyltransferase: BIP78_0864.
* UDP-N-acetyl-3-(1-carboxyvinyl)-D-glucosamine => UDP-N-acetylmuramate. UDP-N-acetylmuramate + NAD+ <=> UDP-N-acetyl-3-(1-carboxyvinyl)-D-glucosamine + NADH + H+ (R03191, EC 1.3.1.98). Catalysed by UDP-N-acetylmuramate dehydrogenase: BIP78_1558.
* UDP-N-acetylmuramate => UDP-N-acetylmuramoyl-L-alanine. ATP + UDP-N-acetylmuramate + L-Alanine <=> ADP + Orthophosphate + UDP-N-acetylmuramoyl-L-alanine (R03193, EC 6.3.2.8). Catalysed by UDP-N-acetylmuramate--alanine ligase: BIP78_1559.
* UDP-N-acetylmuramoyl-L-alanine => UDP-N-acetylmuramoyl-L-alanyl-D-glutamate. ATP + UDP-N-acetylmuramoyl-L-alanine + D-Glutamate <=> ADP + Orthophosphate + UDP-N-acetylmuramoyl-L-alanyl-D-glutamate (R02783, EC 6.3.2.9). Catalysed by UDP-N-acetylmuramoylalanine--D-glutamate ligase: BIP78_1562.
* UDP-N-acetylmuramoyl-L-alanyl-gamma-D-glutamyl-L-lysine + D-Alanyl-D-alanine => UDPMurNAc(oyl-L-Ala-D-gamma-Glu-L-Lys-D-Ala-D-Ala). ATP + UDP-N-acetylmuramoyl-L-alanyl-gamma-D-glutamyl-L-lysine + D-Alanyl-D-alanine <=> ADP + Orthophosphate + UDPMurNAc(oyl-L-Ala-D-gamma-Glu-L-Lys-D-Ala-D-Ala) (R04573, EC 6.3.2.10). Catalysed by UDP-N-acetylmuramoyl-tripeptide--D-alanyl-D-alanine ligase: BIP78_0815.
* UDPMurNAc(oyl-L-Ala-D-gamma-Glu-L-Lys-D-Ala-D-Ala) + di-trans,poly-cis-Undecaprenyl phosphate => MurAc(oyl-L-Ala-D-gamma-Glu-L-Lys-D-Ala-D-Ala)-diphospho-undecaprenol. UDPMurNAc(oyl-L-Ala-D-gamma-Glu-L-Lys-D-Ala-D-Ala) + di-trans,poly-cis-Undecaprenyl phosphate <=> UMP + MurAc(oyl-L-Ala-D-gamma-Glu-L-Lys-D-Ala-D-Ala)-diphospho-undecaprenol (R05629, EC 2.7.8.13). Catalysed by phospho-N-acetylmuramoyl-pentapeptide-transferase: BIP78_1505.
* MurAc(oyl-L-Ala-D-gamma-Glu-L-Lys-D-Ala-D-Ala)-diphospho-undecaprenol => Undecaprenyl-diphospho-N-acetylmuramoyl-(N-acetylglucosamine)-L-alanyl-gamma-D-glutamyl-L-lysyl-D-alanyl-D-alanine. MurAc(oyl-L-Ala-D-gamma-Glu-L-Lys-D-Ala-D-Ala)-diphospho-undecaprenol + UDP-N-acetyl-alpha-D-glucosamine <=> Undecaprenyl-diphospho-N-acetylmuramoyl-(N-acetylglucosamine)-L-alanyl-gamma-D-glutamyl-L-lysyl-D-alanyl-D-alanine + UDP (R05662, EC 2.4.1.227). Catalysed by UDP-N-acetylglucosamine--N-acetylmuramyl-(pentapeptide) pyrophosphoryl-undecaprenol N-acetylglucosamine transferase: BIP78_1560.
* UDP-N-acetylmuramoyl-L-alanyl-D-glutamate => UDP-N-acetylmuramoyl-L-alanyl-gamma-D-glutamyl-meso-2,6-diaminopimelate. ATP + UDP-N-acetylmuramoyl-L-alanyl-D-glutamate + meso-2,6-Diaminoheptanedioate <=> ADP + Orthophosphate + UDP-N-acetylmuramoyl-L-alanyl-gamma-D-glutamyl-meso-2,6-diaminopimelate (R02788, EC 6.3.2.13). Catalysed by UDP-N-acetylmuramoyl-L-alanyl-D-glutamate--2,6-diaminopimelate ligase: BIP78_0494.
* UDP-N-acetylmuramoyl-L-alanyl-gamma-D-glutamyl-meso-2,6-diaminopimelate + D-Alanyl-D-alanine => UDP-N-acetylmuramoyl-L-alanyl-D-glutamyl-6-carboxy-L-lysyl-D-alanyl-D-alanine. ATP + UDP-N-acetylmuramoyl-L-alanyl-gamma-D-glutamyl-meso-2,6-diaminopimelate + D-Alanyl-D-alanine <=> ADP + Orthophosphate + UDP-N-acetylmuramoyl-L-alanyl-D-glutamyl-6-carboxy-L-lysyl-D-alanyl-D-alanine (R04617, EC 6.3.2.10). Catalysed by UDP-N-acetylmuramoyl-tripeptide--D-alanyl-D-alanine ligase: BIP78_0815.
* UDP-N-acetylmuramoyl-L-alanyl-D-glutamyl-6-carboxy-L-lysyl-D-alanyl-D-alanine + di-trans,poly-cis-Undecaprenyl phosphate => Undecaprenyl-diphospho-N-acetylmuramoyl-L-alanyl-D-glutamyl-meso-2,6-diaminopimeloyl-D-alanyl-D-alanine. UDP-N-acetylmuramoyl-L-alanyl-D-glutamyl-6-carboxy-L-lysyl-D-alanyl-D-alanine + di-trans,poly-cis-Undecaprenyl phosphate <=> UMP + Undecaprenyl-diphospho-N-acetylmuramoyl-L-alanyl-D-glutamyl-meso-2,6-diaminopimeloyl-D-alanyl-D-alanine (R05630, EC 2.7.8.13). Catalysed by phospho-N-acetylmuramoyl-pentapeptide-transferase: BIP78_1505.
* Undecaprenyl-diphospho-N-acetylmuramoyl-L-alanyl-D-glutamyl-meso-2,6-diaminopimeloyl-D-alanyl-D-alanine => Undecaprenyl-diphospho-N-acetylmuramoyl-(N-acetylglucosamine)-L-alanyl-D-glutamyl-meso-2,6-diaminopimeloyl-D-alanyl-D-alanine. Undecaprenyl-diphospho-N-acetylmuramoyl-L-alanyl-D-glutamyl-meso-2,6-diaminopimeloyl-D-alanyl-D-alanine + UDP-N-acetyl-alpha-D-glucosamine <=> Undecaprenyl-diphospho-N-acetylmuramoyl-(N-acetylglucosamine)-L-alanyl-D-glutamyl-meso-2,6-diaminopimeloyl-D-alanyl-D-alanine + UDP (R05032, EC 2.4.1.227). Catalysed by UDP-N-acetylglucosamine--N-acetylmuramyl-(pentapeptide) pyrophosphoryl-undecaprenol N-acetylglucosamine transferase: BIP78_1560.
* UDP-N-acetyl-3-(1-carboxyvinyl)-D-glucosamine => UDP-N-acetylmuramate. UDP-N-acetylmuramate + NADP+ <=> UDP-N-acetyl-3-(1-carboxyvinyl)-D-glucosamine + NADPH + H+ (R03192, EC 1.3.1.98). Catalysed by UDP-N-acetylmuramate dehydrogenase: BIP78_1558.
* D-Alanine <=> D-Alanyl-D-alanine. ATP + 2 D-Alanine <=> ADP + Orthophosphate + D-Alanyl-D-alanine (R01150, EC 6.3.2.4). Catalysed by D-alanine-D-alanine ligase: BIP78_0485.
* trans,trans-Farnesyl diphosphate => di-trans,poly-cis-Undecaprenyl diphosphate. trans,trans-Farnesyl diphosphate + 8 Isopentenyl diphosphate <=> di-trans,poly-cis-Undecaprenyl diphosphate + 8 Diphosphate (R06447, EC 2.5.1.31). Catalysed by undecaprenyl diphosphate synthase: BIP78_0709.
* di-trans,poly-cis-Undecaprenyl diphosphate => di-trans,poly-cis-Undecaprenyl phosphate. di-trans,poly-cis-Undecaprenyl diphosphate + H2O <=> di-trans,poly-cis-Undecaprenyl phosphate + Orthophosphate (R05627, EC 3.6.1.27). Catalysed by undecaprenyl-diphosphatase: BIP78_0882.

Other genes on the map:
* BIP78_1561: Cell division protein FtsW [K03588; EC 2.4.99.28]
* BIP78_1207: Cell division protein FtsI [Peptidoglycan synthetase] [K03587; EC 3.4.16.4]
